Protoporphyrin-IX biosynthesis in Marine Group I thaumarchaeote SCGC AAA799-P11

Class: Porphyrin-containing compound metabolism. Proteins placed by automatic annotation (unreviewed entries).

Sub-pathway: 5-aminolevulinate from L-glutamyl-tRNA(Glu)
Step 1 of 2: glutamyl-tRNA reductase (EC 1.2.1.70). Genes: hemA (AAA799P11_00396, A0A087S2A8)
  (S)-4-amino-5-oxopentanoate + tRNA(Glu) + NADP(+) = L-glutamyl-tRNA(Glu) + NADPH + H(+) [RHEA:12344]

Sub-pathway: coproporphyrinogen-III from 5-aminolevulinate
Step 1 of 4: porphobilinogen synthase (EC 4.2.1.24). Genes: hemB (AAA799P11_00395, A0A087S2A7)
  2 5-aminolevulinate = porphobilinogen + 2 H2O + H(+) [RHEA:24064]
